# Peptidoglycan biosynthesis - Moraxella canis
KEGG pathway mcah00550
Organism: Moraxella canis (Prokaryotes > Bacteria > other Gammaproteobacteria > Moraxella)
Genes are placed on KEGG's reference pathway by orthology. The organism may not use every step.
Only part of this genome's gene assignments is listed here.
Class: Metabolism > Glycan biosynthesis and metabolism

[Reactions]
UDP-N-acetyl-alpha-D-glucosamine => UDP-N-acetyl-3-(1-carboxyvinyl)-D-glucosamine. Phosphoenolpyruvate + UDP-N-acetyl-alpha-D-glucosamine <=> UDP-N-acetyl-3-(1-carboxyvinyl)-D-glucosamine + Orthophosphate (R00660, EC 2.5.1.7). Catalysed by UDP-N-acetylglucosamine 1-carboxyvinyltransferase: murA (U0021_04130).
UDP-N-acetyl-3-(1-carboxyvinyl)-D-glucosamine => UDP-N-acetylmuramate. UDP-N-acetylmuramate + NAD+ <=> UDP-N-acetyl-3-(1-carboxyvinyl)-D-glucosamine + NADH + H+ (R03191, EC 1.3.1.98). Catalysed by UDP-N-acetylmuramate dehydrogenase: murB (U0021_08740).
UDP-N-acetylmuramate => UDP-N-acetylmuramoyl-L-alanine. ATP + UDP-N-acetylmuramate + L-Alanine <=> ADP + Orthophosphate + UDP-N-acetylmuramoyl-L-alanine (R03193, EC 6.3.2.8). Catalysed by UDP-N-acetylmuramate--alanine ligase: murC (U0021_06395).
UDP-N-acetylmuramoyl-L-alanine => UDP-N-acetylmuramoyl-L-alanyl-D-glutamate. ATP + UDP-N-acetylmuramoyl-L-alanine + D-Glutamate <=> ADP + Orthophosphate + UDP-N-acetylmuramoyl-L-alanyl-D-glutamate (R02783, EC 6.3.2.9). Catalysed by UDP-N-acetylmuramoylalanine--D-glutamate ligase: murD (U0021_03090).
UDPMurNAc(oyl-L-Ala-D-gamma-Glu-L-Lys-D-Ala-D-Ala) + di-trans,poly-cis-Undecaprenyl phosphate => MurAc(oyl-L-Ala-D-gamma-Glu-L-Lys-D-Ala-D-Ala)-diphospho-undecaprenol. UDPMurNAc(oyl-L-Ala-D-gamma-Glu-L-Lys-D-Ala-D-Ala) + di-trans,poly-cis-Undecaprenyl phosphate <=> UMP + MurAc(oyl-L-Ala-D-gamma-Glu-L-Lys-D-Ala-D-Ala)-diphospho-undecaprenol (R05629, EC 2.7.8.13). Catalysed by phospho-N-acetylmuramoyl-pentapeptide-transferase: mraY (U0021_04225).
MurAc(oyl-L-Ala-D-gamma-Glu-L-Lys-D-Ala-D-Ala)-diphospho-undecaprenol => Undecaprenyl-diphospho-N-acetylmuramoyl-(N-acetylglucosamine)-L-alanyl-gamma-D-glutamyl-L-lysyl-D-alanyl-D-alanine. MurAc(oyl-L-Ala-D-gamma-Glu-L-Lys-D-Ala-D-Ala)-diphospho-undecaprenol + UDP-N-acetyl-alpha-D-glucosamine <=> Undecaprenyl-diphospho-N-acetylmuramoyl-(N-acetylglucosamine)-L-alanyl-gamma-D-glutamyl-L-lysyl-D-alanyl-D-alanine + UDP (R05662, EC 2.4.1.227). Catalysed by UDP-N-acetylglucosamine--N-acetylmuramyl-(pentapeptide) pyrophosphoryl-undecaprenol N-acetylglucosamine transferase: murG (U0021_06390).
UDP-N-acetylmuramoyl-L-alanyl-D-glutamyl-6-carboxy-L-lysyl-D-alanyl-D-alanine + di-trans,poly-cis-Undecaprenyl phosphate => Undecaprenyl-diphospho-N-acetylmuramoyl-L-alanyl-D-glutamyl-meso-2,6-diaminopimeloyl-D-alanyl-D-alanine. UDP-N-acetylmuramoyl-L-alanyl-D-glutamyl-6-carboxy-L-lysyl-D-alanyl-D-alanine + di-trans,poly-cis-Undecaprenyl phosphate <=> UMP + Undecaprenyl-diphospho-N-acetylmuramoyl-L-alanyl-D-glutamyl-meso-2,6-diaminopimeloyl-D-alanyl-D-alanine (R05630, EC 2.7.8.13). Catalysed by phospho-N-acetylmuramoyl-pentapeptide-transferase: mraY.
Undecaprenyl-diphospho-N-acetylmuramoyl-L-alanyl-D-glutamyl-meso-2,6-diaminopimeloyl-D-alanyl-D-alanine => Undecaprenyl-diphospho-N-acetylmuramoyl-(N-acetylglucosamine)-L-alanyl-D-glutamyl-meso-2,6-diaminopimeloyl-D-alanyl-D-alanine. Undecaprenyl-diphospho-N-acetylmuramoyl-L-alanyl-D-glutamyl-meso-2,6-diaminopimeloyl-D-alanyl-D-alanine + UDP-N-acetyl-alpha-D-glucosamine <=> Undecaprenyl-diphospho-N-acetylmuramoyl-(N-acetylglucosamine)-L-alanyl-D-glutamyl-meso-2,6-diaminopimeloyl-D-alanyl-D-alanine + UDP (R05032, EC 2.4.1.227). Catalysed by UDP-N-acetylglucosamine--N-acetylmuramyl-(pentapeptide) pyrophosphoryl-undecaprenol N-acetylglucosamine transferase: murG.
UDP-N-acetyl-3-(1-carboxyvinyl)-D-glucosamine => UDP-N-acetylmuramate. UDP-N-acetylmuramate + NADP+ <=> UDP-N-acetyl-3-(1-carboxyvinyl)-D-glucosamine + NADPH + H+ (R03192, EC 1.3.1.98). Catalysed by UDP-N-acetylmuramate dehydrogenase: murB.
trans,trans-Farnesyl diphosphate => di-trans,poly-cis-Undecaprenyl diphosphate. trans,trans-Farnesyl diphosphate + 8 Isopentenyl diphosphate <=> di-trans,poly-cis-Undecaprenyl diphosphate + 8 Diphosphate (R06447, EC 2.5.1.31). Catalysed by undecaprenyl diphosphate synthase: uppS (U0021_07820).

[Other genes on the map]
U0021_04240: penicillin-binding protein 2 [K03587; EC 3.4.16.4]
mtgA (U0021_01235): peptidoglycan glycosyltransferase [K03814; EC 2.4.99.28]
mrcB (U0021_08160): penicillin-binding protein 1B [K05365; EC 2.4.99.28, 3.4.16.4]
